Organism: Homo sapiens
Evidence: text mining, prediction, high-throughput screens or automatic expansion of pathway diagrams; not curated as such by hand

Text-mined or predicted regulation:
TEK (Angiopoietin-1 receptor) acts on [this gene product] [REACH; PMID 30320932]
ESR1 (Estrogen receptor) regulates transcription of [this gene product] [HTRIdb, PAZAR, DoRothEA confidence D; PMID 18414489]
NR5A1 (Steroidogenic factor 1) induces transcription of [this gene product] [ExTRI; PMID 1501272]
Transcription factors without a cited paper, each regulates transcription of [this gene product]: CEBPA, CTCF, ETS1, FOXA1, GATA3, HNF4A, MITF, TFAP2C, TP53 [PAZAR, DoRothEA confidence D]; E2F1, GATA1, TCF4 [ENCODE-proximal]; LEF1 [ReMap, DoRothEA confidence D]; NRF1 [ENCODE-proximal, ReMap, DoRothEA confidence D]
Phosphorylation at Tyr19 by TEK [REACH; PMID 30320932]
Phosphorylation at Thr29 by NEK2 [PhosphoNetworks]
Phosphorylation at Ser199 by SRPK1 [PhosphoNetworks]; ARAF [PhosphoNetworks]; CLK3 [PhosphoNetworks]; MAPKAPK5 [PhosphoNetworks]
Phosphorylation at Ser201 by SRPK1 [PhosphoNetworks]; CLK3 [PhosphoNetworks]; AKT1 [PhosphoNetworks]; CLK1 [PhosphoNetworks]; SRPK2 [PhosphoNetworks]; WEE1 [PhosphoNetworks]
Phosphorylation at Tyr202 by WEE1 [PhosphoNetworks]; EPHA3 [PhosphoNetworks]
Phosphorylation at Ser205 by CLK3 [PhosphoNetworks]; CLK1 [PhosphoNetworks]; SRPK2 [PhosphoNetworks]; GSK3A [PhosphoNetworks]
Phosphorylation at Ser225 by CLK3 [PhosphoNetworks]; AKT1 [PhosphoNetworks]; CLK1 [PhosphoNetworks]; SRPK2 [PhosphoNetworks]
Phosphorylation at Tyr226 by EPHA3 [PhosphoNetworks]
Phosphorylation at Ser227 by DYRK1A [REACH; PMID 22132070]; CLK3 [PhosphoNetworks]; AKT1 [PhosphoNetworks]; CLK1 [PhosphoNetworks]; SRPK2 [PhosphoNetworks]; GSK3A [PhosphoNetworks]
Phosphorylation at Ser231 by SRPK1 [PhosphoNetworks]; CLK3 [PhosphoNetworks]; SRPK2 [PhosphoNetworks]; PAK1 [PhosphoNetworks]
Phosphorylation at Ser234 by DYRK1A [REACH; PMID 22132070]; SRPK2 [PhosphoNetworks]; GSK3A [PhosphoNetworks]; PAK1 [PhosphoNetworks]
Phosphorylation at Tyr237 by EPHA3 [PhosphoNetworks]
Phosphorylation at Ser238 by SRPK1 [PhosphoNetworks]; CLK3 [PhosphoNetworks]; GSK3A [PhosphoNetworks]; PAK1 [PhosphoNetworks]; PRKCZ [PhosphoNetworks]
Phosphorylation at Ser242 by SRPK1 [PhosphoNetworks]; CLK3 [PhosphoNetworks]; GSK3A [PhosphoNetworks]; PAK1 [PhosphoNetworks]; PRKCZ [PhosphoNetworks]
Phosphorylation at Ser244 by SRPK1 [PhosphoNetworks]; CLK3 [PhosphoNetworks]; CLK1 [PhosphoNetworks]; SRPK2 [PhosphoNetworks]

Target: SRSF1
Identifier: Q07955
Protein name: Serine/arginine-rich splicing factor 1